L-alanine degradation via transaminase pathway in Lynx canadensis

Class: Amino-acid degradation. Proteins placed by automatic annotation (unreviewed entries).

Sub-pathway: pyruvate from L-alanine
Step 1 of 1: alanine transaminase (EC 2.6.1.2). Genes: GPT2 (A0A667I109), GPT (A0A667I505)
  L-alanine + 2-oxoglutarate = pyruvate + L-glutamate [RHEA:19453]
